Vesicle trafficking > post-Golgi trafficking > target membrane fusion
Davidia involucrata, MapMan bin assignment (PLAZA 5.0)

Identifier: 22.3.5
Parent bin: Vesicle trafficking > post-Golgi trafficking
Child terms with annotated genes: Vesicle trafficking > post-Golgi trafficking > target membrane fusion > membrane fusion complexes (83); Vesicle trafficking > post-Golgi trafficking > target membrane fusion > regulation (8)

Vesicle trafficking > post-Golgi trafficking > target membrane fusion > membrane fusion complexes (83):
- Dinv24416
- Dinv34595
- Dinv20972
- Dinv12348
- Dinv25158
- Dinv39695
- Dinv43683
- Dinv44655
- Dinv40501
- Dinv21033
- Dinv22824
- Dinv36602
- Dinv29902
- Dinv42887
- Dinv15478
- Dinv44828
- Dinv25059
- Dinv29272
- Dinv28893
- Dinv01779
- Dinv42647
- Dinv44641
- Dinv44134
- Dinv38260
- Dinv11823
- Dinv41574
- Dinv20933
- Dinv10656
- Dinv32501
- Dinv44386
- Dinv38785
- Dinv25094
- Dinv22223
- Dinv32766
- Dinv35878
- Dinv23967
- Dinv37399
- Dinv18025
- Dinv33263
- Dinv28987
- Dinv30772
- Dinv31775
- Dinv22446
- Dinv33087
- Dinv29571
- Dinv25244
- Dinv10690
- Dinv20405
- Dinv29514
- Dinv11872
- Dinv04662
- Dinv37273
- Dinv28446
- Dinv29149
- Dinv34410
- Dinv16688
- Dinv13744
- Dinv08946
- Dinv18206
- Dinv30859
- Dinv04110
- Dinv35742
- Dinv21011
- Dinv10933
- Dinv11920
- Dinv33787
- Dinv27121
- Dinv33222
- Dinv23507
- Dinv35341
- Dinv41402
- Dinv02737
- Dinv22053
- Dinv13510
- Dinv02945
- Dinv05000
- Dinv43213
- Dinv19214
- Dinv05292
- Dinv09914
- Dinv34087
- Dinv36476
- Dinv05568

Vesicle trafficking > post-Golgi trafficking > target membrane fusion > regulation (8):
- Dinv05668
- Dinv08163
- Dinv10561
- Dinv11020
- Dinv14772
- Dinv21741
- Dinv21807
- Dinv35433
